(R,R)-butane-2,3-diol biosynthesis in Aquimarina atlantica

Class: Polyol metabolism. Proteins placed by automatic annotation (unreviewed entries).

Other members. Genes: ATO12_14545 (A0A023BVR8)
